Sucrose biosynthesis in Acaryochloris thomasi RCC1774

Class: Glycan biosynthesis. Proteins placed by automatic annotation (unreviewed entries).

Sub-pathway: sucrose from D-fructose 6-phosphate and UDP-alpha-D-glucose
Step 2 of 2: sucrose-phosphate phosphatase (EC 3.1.3.24). Genes: mfppA (C1752_02796, A0A2W1JHL4)
  sucrose 6(F)-phosphate + H2O = sucrose + phosphate [RHEA:19289]
